Metabolic network rhea_ENTFA of Enterococcus faecalis (strain ATCC 700802 / V583): one group of reactions.

- ADP-ribosyl cyclase/cyclic ADP-ribose hydrolase: ADP-beta-D-ribose + nicotinamide <=> NAD(+) + H(+) + H2O [generic compartment 1]. Genes: EF_1959

Group: Hydrolases: glycosylases (EC 3.2)
